Organism: Gossypium arboreum
Source: PlantGSEA

Genes (21):
- Cotton_A_03641
- Cotton_A_03671
- Cotton_A_04605
- Cotton_A_04892
- Cotton_A_08074
- Cotton_A_15011
- Cotton_A_15243
- Cotton_A_16565
- Cotton_A_16861
- Cotton_A_18525
- Cotton_A_18712
- Cotton_A_20001
- Cotton_A_20981
- Cotton_A_21725
- Cotton_A_22420
- Cotton_A_24313
- Cotton_A_27479
- Cotton_A_30369
- Cotton_A_33050
- Cotton_A_33376
- Cotton_A_33577

Set: FANCONI_ANEMIA_PATHWAY
ko03460 Fanconi anemia pathway
